# Glyma.03G161400 targets

Organism: Glycine max
Source: PlantRegMap
Method: promoter scan with the factor's binding motif, no further support

Genes with the motif in their promoter (859):
Glyma.01G008000 Glyma.01G018400 Glyma.01G020700 Glyma.01G023800 Glyma.01G034100 Glyma.01G041800 Glyma.01G042400 Glyma.01G044200 Glyma.01G059900 Glyma.01G061300 Glyma.01G081400 Glyma.01G082200 Glyma.01G082400 Glyma.01G088800 Glyma.01G091600 Glyma.01G097300 Glyma.01G100500 Glyma.01G103900 Glyma.01G110500 Glyma.01G120500 Glyma.01G121600 Glyma.01G123400 Glyma.01G124400 Glyma.01G142900 Glyma.01G146300
Glyma.01G156700 Glyma.01G159400 Glyma.01G162100 Glyma.01G168300 Glyma.01G168700 Glyma.01G173200 Glyma.01G173400 Glyma.01G174100 Glyma.01G183300 Glyma.01G183800 Glyma.01G186400 Glyma.01G189200 Glyma.01G189600 Glyma.01G194500 Glyma.01G194900 Glyma.01G197400 Glyma.01G208500 Glyma.01G215900 Glyma.01G229100 Glyma.02G019200 Glyma.02G020600 Glyma.02G021400 Glyma.02G021700 Glyma.02G023700 Glyma.02G027700
Glyma.02G029700 Glyma.02G034800 Glyma.02G041200 Glyma.02G048300 Glyma.02G051800 Glyma.02G057000 Glyma.02G060800 Glyma.02G062700 Glyma.02G063300 Glyma.02G065300 Glyma.02G067000 Glyma.02G069900 Glyma.02G074300 Glyma.02G093500 Glyma.02G095000 Glyma.02G111700 Glyma.02G114500 Glyma.02G124400 Glyma.02G132000 Glyma.02G132500 Glyma.02G141000 Glyma.02G149500 Glyma.02G167900 Glyma.02G168300 Glyma.02G169600
Glyma.02G172500 Glyma.02G174300 Glyma.02G182400 Glyma.02G194000 Glyma.02G197700 Glyma.02G197900 Glyma.02G199700 Glyma.02G205700 Glyma.02G213900 Glyma.02G218000 Glyma.02G224100 Glyma.02G229400 Glyma.02G230000 Glyma.02G239300 Glyma.02G244800 Glyma.02G250300 Glyma.02G253000 Glyma.02G264800 Glyma.02G266600 Glyma.02G295900 Glyma.02G308400 Glyma.03G005200 Glyma.03G024400 Glyma.03G037800 Glyma.03G045600
Glyma.03G050200 Glyma.03G051300 Glyma.03G066600 Glyma.03G068000 Glyma.03G073500 Glyma.03G093200 Glyma.03G098400 Glyma.03G104700 Glyma.03G110000 Glyma.03G113000 Glyma.03G113600 Glyma.03G123200 Glyma.03G127700 Glyma.03G133200 Glyma.03G133900 Glyma.03G135000 Glyma.03G153900 Glyma.03G159200 Glyma.03G162800 Glyma.03G165400 Glyma.03G168100 Glyma.03G185700 Glyma.03G201800 Glyma.03G206000 Glyma.03G209600
Glyma.03G210400 Glyma.03G225300 Glyma.03G230400 Glyma.03G230700 Glyma.03G232300 Glyma.03G242800 Glyma.03G247700 Glyma.03G248100 Glyma.03G252100 Glyma.03G258200 Glyma.03G258800 Glyma.03G264600 Glyma.03G264800 Glyma.04G003700 Glyma.04G006300 Glyma.04G009100 Glyma.04G010000 Glyma.04G011500 Glyma.04G011600 Glyma.04G015400 Glyma.04G029000 Glyma.04G037800 Glyma.04G040500 Glyma.04G048700 Glyma.04G067900
Glyma.04G076600 Glyma.04G081300 Glyma.04G095200 Glyma.04G098100 Glyma.04G106700 Glyma.04G107900 Glyma.04G108300 Glyma.04G110200 Glyma.04G113900 Glyma.04G114900 Glyma.04G125000 Glyma.04G130700 Glyma.04G134800 Glyma.04G135600 Glyma.04G135700 Glyma.04G141600 Glyma.04G145700 Glyma.04G154600 Glyma.04G155100 Glyma.04G177200 Glyma.04G188600 Glyma.04G195700 Glyma.04G197500 Glyma.04G201800 Glyma.04G202000
Glyma.04G221900 Glyma.04G230700 Glyma.04G244900 Glyma.04G245100 Glyma.04G248900 Glyma.05G007800 Glyma.05G015500 Glyma.05G017700 Glyma.05G037300 Glyma.05G039700 Glyma.05G045700 Glyma.05G051800 Glyma.05G054700 Glyma.05G064500 Glyma.05G069500 Glyma.05G079400 Glyma.05G095600 Glyma.05G097200 Glyma.05G100200 Glyma.05G100300 Glyma.05G105000 Glyma.05G107900 Glyma.05G113300 Glyma.05G120700 Glyma.05G144000
Glyma.05G166000 Glyma.05G178000 Glyma.05G179200 Glyma.05G193200 Glyma.05G194200 Glyma.05G196200 Glyma.05G200600 Glyma.05G201200 Glyma.05G213700 Glyma.05G227800 Glyma.05G228700 Glyma.05G233400 Glyma.05G234200 Glyma.05G237500 Glyma.05G246200 Glyma.06G003900 Glyma.06G009000 Glyma.06G009900 Glyma.06G011200 Glyma.06G018800 Glyma.06G019700 Glyma.06G029500 Glyma.06G053300 Glyma.06G054900 Glyma.06G058600
Glyma.06G068500 Glyma.06G077800 Glyma.06G080500 Glyma.06G088800 Glyma.06G089000 Glyma.06G091000 Glyma.06G092600 Glyma.06G108800 Glyma.06G117100 Glyma.06G126500 Glyma.06G133900 Glyma.06G136400 Glyma.06G137800 Glyma.06G142500 Glyma.06G146900 Glyma.06G152900 Glyma.06G162100 Glyma.06G162500 Glyma.06G162700 Glyma.06G162800 Glyma.06G163600 Glyma.06G177000 Glyma.06G177100 Glyma.06G181500 Glyma.06G189000
Glyma.06G189500 Glyma.06G190000 Glyma.06G196400 Glyma.06G196900 Glyma.06G202700 Glyma.06G205300 Glyma.06G206400 Glyma.06G216700 Glyma.06G222700 Glyma.06G225300 Glyma.06G232400 Glyma.06G239000 Glyma.06G242400 Glyma.06G255300 Glyma.06G264500 Glyma.06G266800 Glyma.06G274500 Glyma.06G274900 Glyma.06G286900 Glyma.06G294000 Glyma.06G297300 Glyma.06G298000 Glyma.06G307500 Glyma.06G309400 Glyma.06G311200
Glyma.07G006100 Glyma.07G010300 Glyma.07G017100 Glyma.07G034600 Glyma.07G044800 Glyma.07G045500 Glyma.07G059800 Glyma.07G060900 Glyma.07G065100 Glyma.07G069200 Glyma.07G070100 Glyma.07G082600 Glyma.07G087000 Glyma.07G092200 Glyma.07G093700 Glyma.07G101800 Glyma.07G104500 Glyma.07G106000 Glyma.07G108200 Glyma.07G122900 Glyma.07G123300 Glyma.07G123700 Glyma.07G127800 Glyma.07G129800 Glyma.07G137000
Glyma.07G144900 Glyma.07G152100 Glyma.07G153500 Glyma.07G155900 Glyma.07G166600 Glyma.07G167700 Glyma.07G168000 Glyma.07G172000 Glyma.07G176600 Glyma.07G186000 Glyma.07G186500 Glyma.07G189700 Glyma.07G195600 Glyma.07G208100 Glyma.07G211000 Glyma.07G213600 Glyma.07G218300 Glyma.07G221700 Glyma.07G223300 Glyma.07G233500 Glyma.07G248500 Glyma.07G248700 Glyma.07G255700 Glyma.07G263800 Glyma.07G270300
Glyma.08G005200 Glyma.08G010300 Glyma.08G032200 Glyma.08G040600 Glyma.08G041500 Glyma.08G043500 Glyma.08G044700 Glyma.08G057100 Glyma.08G090500 Glyma.08G096800 Glyma.08G123200 Glyma.08G135300 Glyma.08G146000 Glyma.08G149000 Glyma.08G156200 Glyma.08G164700 Glyma.08G167200 Glyma.08G180700 Glyma.08G183800 Glyma.08G190400 Glyma.08G203600 Glyma.08G206700 Glyma.08G216400 Glyma.08G231500 Glyma.08G232900
Glyma.08G245700 Glyma.08G248000 Glyma.08G248300 Glyma.08G276400 Glyma.08G283200 Glyma.08G283600 Glyma.08G287300 Glyma.08G294500 Glyma.08G296400 Glyma.08G298300 Glyma.08G299200 Glyma.08G299300 Glyma.08G311100 Glyma.08G316700 Glyma.08G318100 Glyma.08G329300 Glyma.08G330900 Glyma.08G336600 Glyma.08G341600 Glyma.08G345300 Glyma.08G347900 Glyma.08G348200 Glyma.08G367800 Glyma.09G003000 Glyma.09G021000
Glyma.09G022500 Glyma.09G029500 Glyma.09G033800 Glyma.09G044800 Glyma.09G049000 Glyma.09G049300 Glyma.09G061700 Glyma.09G069100 Glyma.09G071500 Glyma.09G107300 Glyma.09G121900 Glyma.09G137500 Glyma.09G137800 Glyma.09G149000 Glyma.09G149400 Glyma.09G151300 Glyma.09G152900 Glyma.09G153000 Glyma.09G155300 Glyma.09G158100 Glyma.09G165400 Glyma.09G168800 Glyma.09G170800 Glyma.09G177300 Glyma.09G182600
Glyma.09G187200 Glyma.09G188000 Glyma.09G201400 Glyma.09G207800 Glyma.09G211100 Glyma.09G227800 Glyma.09G228300 Glyma.09G230800 Glyma.09G233700 Glyma.09G244700 Glyma.09G254300 Glyma.09G267400 Glyma.09G280900 Glyma.10G008200 Glyma.10G027500 Glyma.10G027600 Glyma.10G031000 Glyma.10G031100 Glyma.10G031800 Glyma.10G032900 Glyma.10G035700 Glyma.10G037100 Glyma.10G048300 Glyma.10G061800 Glyma.10G068500
Glyma.10G086700 Glyma.10G090200 Glyma.10G090300 Glyma.10G105900 Glyma.10G112100 Glyma.10G113200 Glyma.10G116700 Glyma.10G117700 Glyma.10G119200 Glyma.10G126400 Glyma.10G128200 Glyma.10G129700 Glyma.10G147800 Glyma.10G148000 Glyma.10G148600 Glyma.10G152800 Glyma.10G156300 Glyma.10G161600 Glyma.10G173600 Glyma.10G177600 Glyma.10G178900 Glyma.10G184300 Glyma.10G187000 Glyma.10G204500 Glyma.10G212400
Glyma.10G224900 Glyma.10G230200 Glyma.10G252300 Glyma.10G260500 Glyma.10G265900 Glyma.10G268700 Glyma.10G270200 Glyma.10G285700 Glyma.10G295100 Glyma.10G296100 Glyma.10G297600 Glyma.11G004400 Glyma.11G004500 Glyma.11G006800 Glyma.11G010800 Glyma.11G019800 Glyma.11G020400 Glyma.11G030600 Glyma.11G043100 Glyma.11G047400 Glyma.11G048600 Glyma.11G051600 Glyma.11G056900 Glyma.11G065100 Glyma.11G075800
Glyma.11G100000 Glyma.11G108200 Glyma.11G112600 Glyma.11G112700 Glyma.11G120500 Glyma.11G121800 Glyma.11G123000 Glyma.11G151600 Glyma.11G154200 Glyma.11G155100 Glyma.11G155900 Glyma.11G166700 Glyma.11G171000 Glyma.11G172800 Glyma.11G181600 Glyma.11G186100 Glyma.11G189000 Glyma.11G190100 Glyma.11G191300 Glyma.11G191900 Glyma.11G192300 Glyma.11G200100 Glyma.11G207700 Glyma.11G213000 Glyma.11G216300
Glyma.11G233100 Glyma.11G233200 Glyma.11G256700 Glyma.12G003100 Glyma.12G005900 Glyma.12G012100 Glyma.12G021300 Glyma.12G025900 Glyma.12G029400 Glyma.12G038500 Glyma.12G042000 Glyma.12G043900 Glyma.12G045600 Glyma.12G045700 Glyma.12G054600 Glyma.12G057500 Glyma.12G063600 Glyma.12G065900 Glyma.12G075500 Glyma.12G079600 Glyma.12G082400 Glyma.12G084200 Glyma.12G098700 Glyma.12G116300 Glyma.12G118000
Glyma.12G118200 Glyma.12G123900 Glyma.12G135500 Glyma.12G135800 Glyma.12G136200 Glyma.12G155500 Glyma.12G156600 Glyma.12G176200 Glyma.12G181900 Glyma.12G185300 Glyma.12G186000 Glyma.12G188800 Glyma.12G200000 Glyma.12G202600 Glyma.12G205600 Glyma.12G210300 Glyma.12G210600 Glyma.12G216300 Glyma.12G238600 Glyma.13G010400 Glyma.13G011800 Glyma.13G012200 Glyma.13G013700 Glyma.13G014600 Glyma.13G018100
Glyma.13G020300 Glyma.13G033600 Glyma.13G036000 Glyma.13G039500 Glyma.13G043600 Glyma.13G048800 Glyma.13G061300 Glyma.13G061700 Glyma.13G064600 Glyma.13G068500 Glyma.13G088700 Glyma.13G111500 Glyma.13G114500 Glyma.13G116300 Glyma.13G123500 Glyma.13G125500 Glyma.13G131300 Glyma.13G140700 Glyma.13G158000 Glyma.13G158500 Glyma.13G169800 Glyma.13G169900 Glyma.13G170800 Glyma.13G174100 Glyma.13G183000
Glyma.13G183400 Glyma.13G183500 Glyma.13G188200 Glyma.13G191300 Glyma.13G204300 Glyma.13G206100 Glyma.13G207600 Glyma.13G210100 Glyma.13G238200 Glyma.13G239500 Glyma.13G246700 Glyma.13G256700 Glyma.13G266600 Glyma.13G268800 Glyma.13G275600 Glyma.13G277300 Glyma.13G280200 Glyma.13G284700 Glyma.13G288900 Glyma.13G290700 Glyma.13G291300 Glyma.13G294300 Glyma.13G297100 Glyma.13G298600 Glyma.13G301500
Glyma.13G302200 Glyma.13G304600 Glyma.13G314300 Glyma.13G324300 Glyma.13G330900 Glyma.13G333100 Glyma.13G338300 Glyma.13G338900 Glyma.13G353000 Glyma.13G355500 Glyma.13G367800 Glyma.13G367900 Glyma.14G013400 Glyma.14G020800 Glyma.14G034200 Glyma.14G058000 Glyma.14G058600 Glyma.14G065300 Glyma.14G067100 Glyma.14G083300 Glyma.14G085100 Glyma.14G088600 Glyma.14G122900 Glyma.14G138500 Glyma.14G139400
Glyma.14G153900 Glyma.14G158400 Glyma.14G160600 Glyma.14G166500 Glyma.14G167300 Glyma.14G169000 Glyma.14G172900 Glyma.14G188200 Glyma.14G192000 Glyma.14G193300 Glyma.14G193700 Glyma.14G195400 Glyma.14G209200 Glyma.14G209300 Glyma.14G212100 Glyma.14G215600 Glyma.15G001200 Glyma.15G025400 Glyma.15G037000 Glyma.15G048000 Glyma.15G057100 Glyma.15G073700 Glyma.15G108400 Glyma.15G112100 Glyma.15G117900
Glyma.15G120700 Glyma.15G168000 Glyma.15G171400 Glyma.15G210200 Glyma.15G211900 Glyma.15G214300 Glyma.15G218800 Glyma.15G223100 Glyma.15G231600 Glyma.15G233700 Glyma.15G241500 Glyma.15G241800 Glyma.15G256800 Glyma.15G258400 Glyma.15G268600 Glyma.15G272300 Glyma.15G272500 Glyma.15G272800 Glyma.16G005600 Glyma.16G022800 Glyma.16G025500 Glyma.16G036200 Glyma.16G047500 Glyma.16G050100 Glyma.16G052500
Glyma.16G062800 Glyma.16G062900 Glyma.16G067100 Glyma.16G067500 Glyma.16G092400 Glyma.16G098100 Glyma.16G099000 Glyma.16G099100 Glyma.16G099900 Glyma.16G114300 Glyma.16G133600 Glyma.16G140500 Glyma.16G161800 Glyma.16G164000 Glyma.16G181800 Glyma.16G185600 Glyma.16G186000 Glyma.16G188200 Glyma.16G200700 Glyma.16G203400 Glyma.16G209600 Glyma.16G218400 Glyma.16G221600 Glyma.17G007700 Glyma.17G020100
Glyma.17G035700 Glyma.17G057500 Glyma.17G069700 Glyma.17G077500 Glyma.17G081200 Glyma.17G082000 Glyma.17G083800 Glyma.17G097400 Glyma.17G114400 Glyma.17G135100 Glyma.17G135800 Glyma.17G139600 Glyma.17G141500 Glyma.17G142400 Glyma.17G143000 Glyma.17G143700 Glyma.17G161500 Glyma.17G162200 Glyma.17G163600 Glyma.17G176400 Glyma.17G181900 Glyma.17G186200 Glyma.17G195100 Glyma.17G195900 Glyma.17G203200
Glyma.17G209300 Glyma.17G232100 Glyma.17G233700 Glyma.17G238100 Glyma.17G239600 Glyma.17G252000 Glyma.17G254900 Glyma.17G257000 Glyma.17G261700 Glyma.18G004400 Glyma.18G048400 Glyma.18G051200 Glyma.18G052100 Glyma.18G072700 Glyma.18G076100 Glyma.18G076200 Glyma.18G085400 Glyma.18G088400 Glyma.18G089600 Glyma.18G096400 Glyma.18G107800 Glyma.18G113800 Glyma.18G118000 Glyma.18G121600 Glyma.18G125800
Glyma.18G157300 Glyma.18G162900 Glyma.18G163900 Glyma.18G170300 Glyma.18G173100 Glyma.18G175500 Glyma.18G176100 Glyma.18G180200 Glyma.18G180300 Glyma.18G209100 Glyma.18G218800 Glyma.18G220700 Glyma.18G223900 Glyma.18G238000 Glyma.18G245500 Glyma.18G271100 Glyma.18G285800 Glyma.19G024600 Glyma.19G026200 Glyma.19G026600 Glyma.19G026800 Glyma.19G031700 Glyma.19G052600 Glyma.19G054800 Glyma.19G057300
Glyma.19G062900 Glyma.19G065400 Glyma.19G065900 Glyma.19G066100 Glyma.19G072400 Glyma.19G075100 Glyma.19G079900 Glyma.19G088900 Glyma.19G097000 Glyma.19G099600 Glyma.19G099800 Glyma.19G102600 Glyma.19G103600 Glyma.19G103700 Glyma.19G110900 Glyma.19G112300 Glyma.19G116600 Glyma.19G118200 Glyma.19G130300 Glyma.19G135000 Glyma.19G150100 Glyma.19G152800 Glyma.19G153500 Glyma.19G162200 Glyma.19G163400
Glyma.19G183000 Glyma.19G184100 Glyma.19G203900 Glyma.19G205500 Glyma.19G206100 Glyma.19G207600 Glyma.19G211300 Glyma.19G220700 Glyma.19G227400 Glyma.19G229300 Glyma.19G232500 Glyma.19G240500 Glyma.19G240600 Glyma.19G250900 Glyma.19G258900 Glyma.19G263600 Glyma.19G264100 Glyma.20G005700 Glyma.20G011000 Glyma.20G014100 Glyma.20G016400 Glyma.20G020300 Glyma.20G038700 Glyma.20G055800 Glyma.20G055900
Glyma.20G064800 Glyma.20G072400 Glyma.20G076000 Glyma.20G076600 Glyma.20G114600 Glyma.20G117400 Glyma.20G125800 Glyma.20G130700 Glyma.20G151400 Glyma.20G154500 Glyma.20G164900 Glyma.20G175800 Glyma.20G186700 Glyma.20G190200 Glyma.20G199700 Glyma.20G204100 Glyma.20G212500 Glyma.20G212600 Glyma.20G220600 Glyma.20G222900 Glyma.20G224800 Glyma.20G237100 Glyma.20G237200 Glyma.20G237500 Glyma.20G240200
Glyma.20G248700 Glyma.U007200 Glyma.U008600 Glyma.U015700 Glyma.U023300 Glyma.U026100 Glyma.U033800 Glyma.U037300 Glyma.U041600
